A KEGG organism pathway
Organism: Ligilactobacillus acidipiscis (Prokaryotes > Bacteria > Bacilli > Ligilactobacillus)
Derived from the reference map by orthology, which does not show that the pathway is active here.

Reactions
L-Asparagine => L-Aspartate. L-Asparagine + H2O <=> L-Aspartate + Ammonia (R00485, EC 3.5.1.1). Catalysed by L-asparaginase: LAC1533_0807.
Glycine <=> L-Serine. 5,10-Methylenetetrahydrofolate + Glycine + H2O <=> Tetrahydrofolate + L-Serine (R00945, EC 2.1.2.1). Catalysed by glycine hydroxymethyltransferase: LAC1533_1072.

Name of this pathway: Cyanoamino acid metabolism - Ligilactobacillus acidipiscis
KEGG pathway laca00460
Class: Metabolism > Metabolism of other amino acids
